# Degradation of flavonoids - Bifidobacterium actinocoloniiforme
KEGG pathway bact00946
Organism: Bifidobacterium actinocoloniiforme (Prokaryotes > Bacteria > Actinomycetota > Bifidobacterium)
Projected from a reference pathway through KEGG orthologs, so not all of it need apply to this organism.
Class: Metabolism > Biosynthesis of other secondary metabolites

[Reactions]
* Daidzin => Daidzein. Daidzin + H2O <=> Daidzein + beta-D-Glucose (R13051, EC 3.2.1.21). Catalysed by beta-glucosidase: AB656_00675, AB656_00685, AB656_07140; beta-glucosidase: AB656_05380.
* Genistin => Genistein. Genistin + H2O <=> Genistein + beta-D-Glucose (R13052, EC 3.2.1.21). Catalysed by beta-glucosidase: AB656_00675, AB656_00685, AB656_07140; beta-glucosidase: AB656_05380.
* Rutin => Isoquercitrin. Rutin + H2O <=> Isoquercitrin + beta-L-Rhamnose (R13063, EC 3.2.1.40). Catalysed by alpha-L-rhamnosidase: AB656_05330.
* Isoquercitrin => Quercetin. Isoquercitrin + H2O <=> Quercetin + beta-D-Glucose (R13065, EC 3.2.1.21). Catalysed by beta-glucosidase: AB656_00675, AB656_00685, AB656_07140; beta-glucosidase: AB656_05380.
* Naringin => Naringenin 7-O-beta-D-glucoside. Naringin + H2O <=> Naringenin 7-O-beta-D-glucoside + beta-L-Rhamnose (R13064, EC 3.2.1.40). Catalysed by alpha-L-rhamnosidase: AB656_05330.
* Naringenin 7-O-beta-D-glucoside => Naringenin. Naringenin 7-O-beta-D-glucoside + H2O <=> Naringenin + beta-D-Glucose (R13081, EC 3.2.1.21). Catalysed by beta-glucosidase: AB656_00675, AB656_00685, AB656_07140; beta-glucosidase: AB656_05380.
